Endocytosis - Capricornis sumatraensis (Sumatran serow)
KEGG pathway csum04144
Organism: Capricornis sumatraensis (Sumatran serow) (Eukaryotes > Animals > Mammals > Artiodactyla)
Genes are placed on KEGG's reference pathway by orthology. The organism may not use every step.
Class: Cellular Processes > Transport and catabolism

## Interactions and regulation (reference wiring, genes placed by orthology)
* TGFBR1/TGFBR2 phosphorylates SMAD2/SMAD3.
* The complex of SH3KBP1 + SH3GL2 group (SH3GL2, SH3GL1, SH3GL3, SH3GLB1, SH3GLB2) + CBL/CBLB/CBLC binds EGFR group (EGFR, PDGFRA, FGFR2, FGFR3, FGFR4, IGF1R).
* The complex of EPN2/EPN3/EPN1 + EPS15/EPS15L1/138069279 [EPS15] binds EGFR group.
* The complex of CLTA/CLTB/CLTC + AP2A2 group (AP2A2, AP2A1, AP2B1, AP2M1, AP2S1) binds EHD2.
* CBL group (CBL, CBLB, CBLC, NEDD4, NEDD4L, MDM2, TRAF6, RNF41, ITCH, SMURF1, SMURF2, WWP1) ubiquitinates EGFR group.
* DAB2 binds LDLR.
* The complex of GRK1 group (GRK1, GRK7, GRK2, GRK3, GRK5, GRK4, GRK6) + ARRB2/ARRB1 phosphorylates CXCR2 group (CXCR2, CXCR4, 138087574 [CCR5], 138076425 [CXCR1]).
* RHOA binds IL2RA/IL2RB/IL2RG.
* SRC phosphorylates CAV1/CAV2/CAV3.
* VPS45 binds RBSN.
* RBSN binds RAB4A and EHD1.
* RAB4A binds RUFY1/RUFY2.
* EHD1 binds RAB11FIP2 group (RAB11FIP2, RAB11FIP1, RAB11FIP5, 138087723 [RAB11FIP1_2_5]).
* RAB11FIP2 group binds RAB11A/RAB11B.
* CHMP5 binds VPS4A/VPS4B.
* CHMP7 binds CHMP4C.
* CHMP4C binds PDCD6IP.
* CHMP1A/CHMP1B binds VPS4A/VPS4B and CHMP2A/CHMP2B.
* HGS binds STAM2/STAM.
* MVB12A/MVB12B binds PDCD6IP.

## Genes
* PIP5K1A (138073601): 1-phosphatidylinositol-4-phosphate 5-kinase [K00889; EC 2.7.1.68]
* PIP5K1B (138081131): 1-phosphatidylinositol-4-phosphate 5-kinase [K00889; EC 2.7.1.68]
* PIP5K1C (138085188): 1-phosphatidylinositol-4-phosphate 5-kinase [K00889; EC 2.7.1.68]
* GRK1 (138089293): rhodopsin kinase [K00909; EC 2.7.11.14]
* GRK7 (138091516): rhodopsin kinase [K00909; EC 2.7.11.14]
* GRK2 (138082663): beta-adrenergic-receptor kinase [K00910; EC 2.7.11.15]
* GRK3 (138093653): beta-adrenergic-receptor kinase [K00910; EC 2.7.11.15]
* PLD2 (138083358): phospholipase D1/2 [K01115; EC 3.1.4.4]
* PLD1 (138096322): phospholipase D1/2 [K01115; EC 3.1.4.4]
* DNM1 (138077790): dynamin 1/3 [K01528; EC 3.6.5.5]
* DNM3 (138090859): dynamin 1/3 [K01528; EC 3.6.5.5]
* HRAS (138083238): GTPase HRas [K02833]
* TRAF6 (138092692): TNF receptor-associated factor 6 [K03175; EC 2.3.2.27]
* 138069367: heat shock 70 kDa protein 1-like [K03283]
* HSPA6 (138073490): (RefSeq) heat shock 70 kDa protein 6 [K03283]
* HSPA8 (138092395): (RefSeq) heat shock cognate 71 kDa protein [K03283]
* HSPA1B (138097868): (RefSeq) heat shock 70 kDa protein 1B [K03283]
* 138097882: heat shock 70 kDa protein 1A [K03283]
* 138076425: C-X-C chemokine receptor type 1 [K04175]
* 138087574: C-C chemokine receptor type 5 [K04180]
* CXCR4 (138076045): C-X-C chemokine receptor type 4 [K04189]
* PARD3 (138091493): partitioning defective protein 3 [K04237]
* EGFR (138087135): epidermal growth factor receptor [K04361; EC 2.7.10.1]
* PDGFRA (138082240): platelet-derived growth factor receptor alpha [K04363; EC 2.7.10.1]
* TGFBR2 (138087635): TGF-beta receptor type-2 [K04388; EC 2.7.11.30]
* CDC42 (138077154): cell division control protein 42 [K04393]
* ARRB2 (138084303): beta-arrestin [K04439]
* ARRB1 (138093223): beta-arrestin [K04439]
* SMAD2 (138097666): mothers against decapentaplegic homolog 2 [K04500]
* RHOA (138086902): Ras homolog gene family, member A [K04513]
* CLTA (138080936): clathrin light chain A [K04644]
* CLTB (138085466): clathrin light chain B [K04645]
* CLTC (138084224): clathrin heavy chain [K04646]
* TGFBR1 (138081173): TGF-beta receptor type-1 [K04674; EC 2.7.11.30]
* SMURF1 (138075639): E3 ubiquitin ligase SMURF1/2 [K04678; EC 2.3.2.26]
* SMURF2 (138083671): E3 ubiquitin ligase SMURF1/2 [K04678; EC 2.3.2.26]
* ZFYVE9 (138072566): MAD, mothers against decapentaplegic interacting protein [K04679]
* ZFYVE16 (138086606): MAD, mothers against decapentaplegic interacting protein [K04679]
* STAM2 (138075709): signal transducing adaptor molecule [K04705]
* STAM (138091402): signal transducing adaptor molecule [K04705]
* CBL (138092565): E3 ubiquitin-protein ligase CBL [K04707; EC 2.3.2.27]
* CXCR2 (138076404): C-X-C chemokine receptor type 2 [K05050]
* IL2RA (138091766): interleukin 2 receptor alpha [K05068]
* IL2RB (138078489): interleukin 2 receptor beta [K05069]
* IL2RG (138071343): interleukin 2 receptor gamma [K05070]
* IGF1R (138094861): insulin-like growth factor 1 receptor [K05087; EC 2.7.10.1]
* FGFR2 (138070539): fibroblast growth factor receptor 2 [K05093; EC 2.7.10.1]
* FGFR3 (138081943): fibroblast growth factor receptor 3 [K05094; EC 2.7.10.1]
* FGFR4 (138085434): fibroblast growth factor receptor 4 [K05095; EC 2.7.10.1]
* ITCH (138091679): E3 ubiquitin-protein ligase Itchy [K05632; EC 2.3.2.26]
* WWP1 (138088210): NEDD4-like E3 ubiquitin-protein ligase WWP1 [K05633; EC 2.3.2.26]
* SRC (138091867): tyrosine-protein kinase Src [K05704; EC 2.7.10.2]
* GIT1 (138084776): G protein-coupled receptor kinase interactor 1 [K05737]
* ARPC5L (138082739): actin related protein 2/3 complex, subunit 5 [K05754]
* ARPC5 (138090424): actin related protein 2/3 complex, subunit 5 [K05754]
* ARPC4 (138087564): actin related protein 2/3 complex, subunit 4 [K05755]
* ARPC3 (138093742): actin related protein 2/3 complex, subunit 3 [K05756]
* ARPC1A (138076667): actin related protein 2/3 complex, subunit 1A/1B [K05757]
* ARPC1B (138077002): actin related protein 2/3 complex, subunit 1A/1B [K05757]
* ARPC2 (138075410): actin related protein 2/3 complex, subunit 2 [K05758]
* PRKCI (138072596): atypical protein kinase C iota type [K06069; EC 2.7.11.13]
* PARD6B (138091506): partitioning defective protein 6 [K06093]
* PARD6A (138096697): partitioning defective protein 6 [K06093]
* PARD6G (138097693): partitioning defective protein 6 [K06093]
* CAV1 (138079854): caveolin 1 [K06278]
* TFRC (138086546): transferrin receptor [K06503]
* IGF2R (138089516): insulin-like growth factor 2 receptor [K06564]
* MDM2 (138077631): E3 ubiquitin-protein ligase Mdm2 [K06643; EC 2.3.2.27]
* 138069569: BOLA class I histocompatibility antigen, alpha chain BL3-6-like [K06751]
* RAB35 (138093707): Ras-related protein Rab-35 [K07876]
* RAB4A (138086962): Ras-related protein Rab-4A [K07879]
* RAB5A (138073643): Ras-related protein Rab-5A [K07887]
* RAB5B (138077854): Ras-related protein Rab-5B [K07888]
* 138083044: Ras-related protein Rab-5B [K07888]
* RAB5C (138083017): Ras-related protein Rab-5C [K07889]
* RAB22A (138091422): Ras-related protein Rab-22 [K07891]
* RAB31 (138097427): Ras-related protein Rab-22 [K07891]
* RAB7A (138086938): Ras-related protein Rab-7A [K07897; EC 3.6.5.2]
* RAB8A (138085424): Ras-related protein Rab-8A [K07901]
* RAB10 (138092658): Ras-related protein Rab-10 [K07903]
* RAB11A (138072741): Ras-related protein Rab-11A [K07904]
* RAB11B (138085307): Ras-related protein Rab-11B [K07905]
* 138083024: ADP-ribosylation factor 1/2 [K07937]
* ARF1 (138085222): ADP-ribosylation factor 1/2 [K07937]
* ARF3 (138077760): ADP-ribosylation factor 3 [K07938]
* ARF5 (138080007): ADP-ribosylation factor 5 [K07940]
* 138073182: ADP-ribosylation factor 6 [K07941]
* ARF6 (138095816): ADP-ribosylation factor 6 [K07941]
* GRK5 (138070154): G protein-coupled receptor kinase [K08291; EC 2.7.11.16]
* GRK4 (138081702): G protein-coupled receptor kinase [K08291; EC 2.7.11.16]
* GRK6 (138086448): G protein-coupled receptor kinase [K08291; EC 2.7.11.16]
* DNAJC6 (138073907): (RefSeq) auxilin [K09526]
* PML (138095386): E3 SUMO-protein ligase PML [K10054; EC 2.3.2.-]
* CAPZA1 (138072732): F-actin-capping protein subunit alpha [K10364]
* CAPZA3 (138079250): F-actin-capping protein subunit alpha [K10364]
* CAPZA2 (138079672): F-actin-capping protein subunit alpha [K10364]
* 138092918: F-actin-capping protein subunit alpha [K10364]
* CAPZB (138075461): F-actin-capping protein subunit beta [K10365]
* KIF5C (138075856): kinesin family member 5 (plus-end-directed kinesin ATPase) [K10396; EC 5.6.1.3]
* KIF5A (138077815): kinesin family member 5 (plus-end-directed kinesin ATPase) [K10396; EC 5.6.1.3]
* KIF5B (138091649): kinesin family member 5 (plus-end-directed kinesin ATPase) [K10396; EC 5.6.1.3]
* NEDD4 (138073038): E3 ubiquitin-protein ligase NEDD4 [K10591; EC 2.3.2.26]
* SH3GL2 (138081104): endophilin-A [K11247]
* SH3GL1 (138085257): endophilin-A [K11247]
* SH3GL3 (138095164): endophilin-A [K11247]
* SH3GLB1 (138072788): endophilin-B1 [K11248]
* AP2A2 (138084358): AP-2 complex subunit alpha [K11824]
* AP2A1 (138096527): AP-2 complex subunit alpha [K11824]
* AP2B1 (138083772): AP-2 complex subunit beta-1 [K11825]
* AP2M1 (138090285): AP-2 complex subunit mu-1 [K11826]
* AP2S1 (138096224): AP-2 complex subunit sigma-1 [K11827]
* USP8 (138072709): ubiquitin carboxyl-terminal hydrolase 8 [K11839; EC 3.4.19.12]
* STAMBP (138081065): STAM-binding protein [K11866; EC 3.4.19.12]
* RNF41 (138078124): E3 ubiquitin-protein ligase NRDP1 [K11981; EC 2.3.2.27]
* HGS (138083016): hepatocyte growth factor-regulated tyrosine kinase substrate [K12182]
* TSG101 (138084248): ESCRT-I complex subunit TSG101 [K12183]
* VPS28 (138088456): ESCRT-I complex subunit VPS28 [K12184]
* VPS37D (138077164): ESCRT-I complex subunit VPS37 [K12185]
* VPS37A (138077582): ESCRT-I complex subunit VPS37 [K12185]
* VPS37C (138084342): ESCRT-I complex subunit VPS37 [K12185]
* VPS37B (138093813): ESCRT-I complex subunit VPS37 [K12185]
* MVB12A (138086066): ESCRT-I complex subunit MVB12 [K12186]
* MVB12B (138086604): ESCRT-I complex subunit MVB12 [K12186]
* SNF8 (138082827): ESCRT-II complex subunit VPS22 [K12188]
* VPS25 (138083726): ESCRT-II complex subunit VPS25 [K12189]
* VPS36 (138089098): ESCRT-II complex subunit VPS36 [K12190]
* CHMP2A (138096621): charged multivesicular body protein 2A [K12191]
* CHMP2B (138080075): charged multivesicular body protein 2B [K12192]
* CHMP3 (138074129): charged multivesicular body protein 3 [K12193]
* 138087764: charged multivesicular body protein 3 [K12193]
* CHMP6 (138083987): charged multivesicular body protein 6 [K12195]
* VPS4A (138096145): vacuolar protein-sorting-associated protein 4 [K12196]
* VPS4B (138097465): vacuolar protein-sorting-associated protein 4 [K12196]
* CHMP1A (138096050): charged multivesicular body protein 1 [K12197]
* CHMP1B (138097524): charged multivesicular body protein 1 [K12197]
* CHMP5 (138081123): charged multivesicular body protein 5 [K12198]
* PDCD6IP (138086921): programmed cell death 6-interacting protein [K12200]
* EHD2 (138095937): EH domain-containing protein 2 [K12469]
* SH3KBP1 (138070778): SH3 domain-containing kinase-binding protein 1 [K12470]
* EPN2 (138083856): epsin [K12471]
* EPN3 (138084124): epsin [K12471]
* EPN1 (138095849): epsin [K12471]
* 138069279: epidermal growth factor receptor substrate 15 [K12472]
* EPS15 (138073379): epidermal growth factor receptor substrate 15 [K12472]
* EPS15L1 (138086552): epidermal growth factor receptor substrate 15 [K12472]
* LDLR (138086502): low-density lipoprotein receptor [K12473]
* DAB2 (138094358): disabled homolog 2 [K12475]
* EHD4 (138072810): EH domain-containing protein 4 [K12477]
* EEA1 (138078581): early endosome antigen 1 [K12478]
* VPS45 (138072971): vacuolar protein sorting-associated protein 45 [K12479]
* RABEP1 (138082691): Rab GTPase-binding effector protein 1 [K12480]
* RBSN (138087552): rabenosyn-5 [K12481]
* RUFY1 (138085269): RUN and FYVE domain-containing protein 1/2 [K12482]
* RUFY2 (138087097): RUN and FYVE domain-containing protein 1/2 [K12482]
* EHD1 (138082939): EH domain-containing protein 1 [K12483]
* RAB11FIP2 (138070453): Rab11 family-interacting protein 1/2/5 [K12484]
* RAB11FIP1 (138079097): Rab11 family-interacting protein 1/2/5 [K12484]
* 138087723: Rab11 family-interacting protein 1/2/5 [K12484]
* RAB11FIP5 (138087822): Rab11 family-interacting protein 1/2/5 [K12484]
* RAB11FIP3 (138075628): Rab11 family-interacting protein 3/4 [K12485]
* RAB11FIP4 (138084246): Rab11 family-interacting protein 3/4 [K12485]
* SMAP2 (138072916): stromal membrane-associated protein [K12486]
* SMAP1 (138088273): stromal membrane-associated protein [K12486]
* GIT2 (138093999): G protein-coupled receptor kinase interactor 2 [K12487]
* ASAP3 (138075497): Arf-GAP with SH3 domain, ANK repeat and PH domain-containing protein [K12488]
* ASAP2 (138088135): Arf-GAP with SH3 domain, ANK repeat and PH domain-containing protein [K12488]
* ASAP1 (138088550): Arf-GAP with SH3 domain, ANK repeat and PH domain-containing protein [K12488]
* ACAP2 (138076419): Arf-GAP with coiled-coil, ANK repeat and PH domain-containing protein [K12489]
* ACAP1 (138082885): Arf-GAP with coiled-coil, ANK repeat and PH domain-containing protein [K12489]
* ACAP3 (138090142): Arf-GAP with coiled-coil, ANK repeat and PH domain-containing protein [K12489]
* ARAP3 (138085205): Arf-GAP with Rho-GAP domain, ANK repeat and PH domain-containing protein 3 [K12490]
* AGAP1 (138071459): Arf-GAP with GTPase, ANK repeat and PH domain-containing protein 1/3/4/5/6/9/11 [K12491]
* AGAP3 (138080480): Arf-GAP with GTPase, ANK repeat and PH domain-containing protein 1/3/4/5/6/9/11 [K12491]
* ARFGAP1 (138091249): ADP-ribosylation factor GTPase-activating protein 1 [K12492]
* ARFGAP3 (138078072): ADP-ribosylation factor GTPase-activating protein 2/3 [K12493]
* ARFGAP2 (138092415): ADP-ribosylation factor GTPase-activating protein 2/3 [K12493]
* PSD (138070175): PH and SEC7 domain-containing protein [K12494]
* PSD4 (138075052): PH and SEC7 domain-containing protein [K12494]
* PSD3 (138079224): PH and SEC7 domain-containing protein [K12494]
* PSD2 (138085450): PH and SEC7 domain-containing protein [K12494]
* 138070851: IQ motif and SEC7 domain-containing protein [K12495]
* IQSEC3 (138078406): IQ motif and SEC7 domain-containing protein [K12495]
* IQSEC1 (138087037): IQ motif and SEC7 domain-containing protein [K12495]
* BIN1 (138076047): amphiphysin [K12562]
* AMPH (138079932): amphiphysin [K12562]
* CAV2 (138080017): caveolin 2 [K12958]
* CAV3 (138087602): caveolin 3 [K12959]
* NEDD4L (138097552): E3 ubiquitin-protein ligase NEDD4-like [K13305; EC 2.3.2.26]
* PIP5KL1 (138091355): phosphatidylinositol-4-phosphate 5-kinase-like protein 1 [K13712; EC 2.7.1.68]
* CHMP7 (138081023): charged multivesicular body protein 7 [K15053]
* ACTR2 (138078989): actin-related protein 2 [K17260]
* AGAP2 (138078047): Arf-GAP with GTPase, ANK repeat and PH domain-containing protein 2 [K17848]
* SNX1 (138074274): sorting nexin-1/2 [K17917]
* SNX2 (138085323): sorting nexin-1/2 [K17917]
* SNX12 (138070866): sorting nexin-3/12 [K17918]
* SNX3 (138089689): sorting nexin-3/12 [K17918]
* SNX4 (138082893): sorting nexin-4 [K17919]
* ARAP1 (138093105): Arf-GAP with Rho-GAP domain, ANK repeat and PH domain-containing protein 1 [K18439]
* ARAP2 (138081802): Arf-GAP with Rho-GAP domain, ANK repeat and PH domain-containing protein 2 [K18440]
* CYTH3 (138077205): cytohesin [K18441]
* CYTH4 (138077839): cytohesin [K18441]
* CYTH1 (138082852): cytohesin [K18441]
* CYTH2 (138095748): cytohesin [K18441]
* ARFGEF1 (138088402): brefeldin A-inhibited guanine nucleotide-exchange protein [K18442]
* ARFGEF2 (138091417): brefeldin A-inhibited guanine nucleotide-exchange protein [K18442]
* GBF1 (138070162): Golgi-specific brefeldin A-resistance guanine nucleotide exchange factor 1 [K18443]
* WASHC1 (138078477): WASH complex subunit 1 [K18461]
* WASHC2A (138087073): WASH complex subunit 2 [K18462]
* WASHC3 (138078998): WASH complex subunit 3 [K18463]
* WASHC5 (138088418): WASH complex subunit 5 [K18464]
* WASHC4 (138077827): WASH complex subunit 4 [K18465]
* VPS26A (138086960): vacuolar protein sorting-associated protein 26A/B [K18466]
* VPS26B (138093025): vacuolar protein sorting-associated protein 26A/B [K18466]
* VPS29 (138093720): vacuolar protein sorting-associated protein 29 [K18467]
* VPS35 (138095918): vacuolar protein sorting-associated protein 35 [K18468]
* ACTR3 (138075385): actin-related protein 3 [K18584]
* ACTR3B (138079667): actin-related protein 3 [K18584]
* PRKCZ (138090355): atypical protein kinase C zeta type [K18952; EC 2.7.11.13]
* SPART (138089012): spartin [K19366]
* SPG21 (138073195): maspardin [K19367]
* ZFYVE27 (138070459): protrudin [K19368]
* WIPF1 (138075828): WAS/WASL-interacting protein [K19475]
* WIPF3 (138079710): WAS/WASL-interacting protein [K19475]
* WIPF2 (138084441): WAS/WASL-interacting protein [K19475]
* IST1 (138095852): vacuolar protein sorting-associated protein IST1 [K19476]
* SH3GLB2 (138069858): endophilin-B2 [K21269]
* CBLB (138093889): E3 ubiquitin-protein ligase CBL-B [K22517; EC 2.3.2.27]
* CBLC (138096469): E3 ubiquitin-protein ligase CBL-C [K22518; EC 2.3.2.27]
* DNM2 (138085430): dynamin 2 [K23484; EC 3.6.5.5]
* SMAD3 (138073032): mothers against decapentaplegic homolog 3 [K23605]
* WASL (138079849): neural Wiskott-Aldrich syndrome protein [K23612]
* CHMP4C (138088638): charged multivesicular body protein 4C [K24782]
